MapMan bin: Vesicle trafficking > exocytic trafficking > Exocyst complex > component SEC15
Species: Sequoiadendron giganteum
Database: MapMan bin assignment (PLAZA 5.0)
Identifier: 22.5.1.7
Parent bin: Vesicle trafficking > exocytic trafficking > Exocyst complex

Genes assigned to this bin (1):
- SEGI_04436
